EMBL GEMs Paraburkholderia xenovorans LB400: Fatty Acid Degradation
Organism: Paraburkholderia xenovorans LB400
3 reactions and 8 genes.
The model file names no subsystems; reactions are grouped by the subsystem or pathway that their identifiers have in BiGG, VMH, KEGG or MetaCyc, so a group may be only a fragment of its pathway.

1. Acyl-CoA dehydrogenase (butanoyl-CoA), EC 1.3.99.2
   Crotonoyl-CoA + H+ + NADH → Butanoyl-CoA + NAD+  (cytosol)
   Genes: WP_011486741.1 or WP_011490639.1 or WP_011491927.1 or WP_011493294.1

2. Acyl-CoA dehydrogenase (hexanoyl-CoA), EC 1.3.1.44
   H+ + Trans-Hex-2-enoyl-CoA + NADH → Hexanoyl-CoA (n-C6:0CoA) + NAD+  (cytosol)
   Genes: WP_011487890.1 or WP_011490639.1 or WP_011491927.1

3. Fatty acid  CoA ligase  tetradecanoate
   ATP + CoA + Tetradecanoate (n-C14:0) → AMP + Diphosphate + Tetradecanoyl-CoA (n-C14:0CoA)  (cytosol)
   Genes: WP_011488503.1 or WP_011490287.1 or WP_011492544.1